A KEGG organism pathway
Organism: Paenibacillus sophorae (Prokaryotes > Bacteria > Bacilli > Paenibacillus)
Derived from the reference map by orthology, which does not show that the pathway is active here.

Reaction sequence 1:
1. GDP-mannose => GDP-4-dehydro-6-deoxy-D-mannose. GDP-mannose <=> GDP-4-dehydro-6-deoxy-D-mannose + H2O (R00888, EC 4.2.1.47). Catalysed by GDPmannose 4,6-dehydratase: gmd (KP014_25420).
2. GDP-4-dehydro-6-deoxy-D-mannose => GDP-L-fucose. GDP-L-fucose + NADP+ <=> GDP-4-dehydro-6-deoxy-D-mannose + NADPH + H+ (R05692, EC 1.1.1.271). Catalysed by GDP-L-fucose synthase: KP014_25425.

Reaction sequence 2 (genes listed for only part of it):
1. D-Fructose 6-phosphate <=> D-Mannose 6-phosphate. D-Mannose 6-phosphate <=> D-Fructose 6-phosphate (R00772, EC 5.3.1.8). Catalysed by mannose-6-phosphate isomerase: KP014_10275.
2. D-Mannose 6-phosphate <=> D-Mannose 1-phosphate. Reaction R01818. No gene is listed for this step.
3. D-Mannose 1-phosphate => GDP-mannose. GTP + D-Mannose 1-phosphate <=> Diphosphate + GDP-mannose (R00885, EC 2.7.7.13). Catalysed by mannose-1-phosphate guanylyltransferase: KP014_25430, KP014_08305.

Further reactions:
  D-Fructose => D-Fructose 6-phosphate. ATP + D-Fructose <=> ADP + D-Fructose 6-phosphate (R00760, EC 2.7.1.4). Catalysed by fructokinase: KP014_11855, KP014_13200.
  D-Fructose 6-phosphate => D-Fructose 1,6-bisphosphate. ATP + D-Fructose 6-phosphate <=> ADP + D-Fructose 1,6-bisphosphate (R00756, EC 2.7.1.11). Catalysed by 6-phosphofructokinase 1: pfkA (KP014_13530); 6-phosphofructokinase 2: KP014_13015.
  D-Fructose 1,6-bisphosphate => D-Fructose 6-phosphate. D-Fructose 1,6-bisphosphate + H2O <=> D-Fructose 6-phosphate + Orthophosphate (R00762, EC 3.1.3.11). Catalysed by fructose-1,6-bisphosphatase II: glpX (KP014_08775).
  D-Fructose 1,6-bisphosphate <=> D-Glyceraldehyde 3-phosphate. D-Fructose 1,6-bisphosphate <=> Glycerone phosphate + D-Glyceraldehyde 3-phosphate (R01068, EC 4.1.2.13). Catalysed by fructose-bisphosphate aldolase, class II: fba (KP014_03835).
  D-Glyceraldehyde 3-phosphate <=> Glycerone phosphate (R01015, EC 5.3.1.1). Catalysed by triosephosphate isomerase (TIM): tpiA (KP014_04150).
  D-Fructose 1-phosphate <=> Glycerone phosphate + D-Glyceraldehyde (R02568, EC 4.1.2.13). Catalysed by fructose-bisphosphate aldolase, class II: fba.
  D-Fructose 1-phosphate => D-Fructose 1,6-bisphosphate. ATP + D-Fructose 1-phosphate <=> ADP + D-Fructose 1,6-bisphosphate (R13203, EC 2.7.1.56). Catalysed by 1-phosphofructokinase: pfkB (KP014_09185).
  D-Fructose => D-Fructose 1-phosphate. Protein N(pi)-phospho-L-histidine + D-Fructose <=> Protein histidine + D-Fructose 1-phosphate (R03232, EC 2.7.1.202). Catalysed by fructose PTS system EIIBC or EIIC component: KP014_21690, KP014_09190.
  D-Mannose => D-Mannose 6-phosphate. Protein N(pi)-phospho-L-histidine + D-Mannose <=> Protein histidine + D-Mannose 6-phosphate (R02630, EC 2.7.1.191). Catalysed by mannose PTS system EIIA component: KP014_12975; mannose PTS system EIIAB component: KP014_12980; mannose PTS system EIIC component: KP014_05680, KP014_12985; mannose PTS system EIID component: KP014_05685, manZ (KP014_12990).
  1,4-beta-D-Mannan => D-Mannose. 1,4-beta-D-Mannan + (n-1) H2O <=> n D-Mannose (R01332, EC 3.2.1.78). Catalysed by mannan endo-1,4-beta-mannosidase: KP014_08315, KP014_16660.
  Fructan => D-Fructose. Fructan(n+1) + H2O <=> D-Fructose + Fructan(n) (R00879, EC 3.2.1.80). Catalysed by fructan beta-fructosidase: KP014_19640, KP014_07960, KP014_08935, KP014_13185.
  D-Sorbitol <=> D-Fructose. D-Sorbitol + NAD+ <=> D-Fructose + NADH + H+ (R00875, EC 1.1.1.14). Catalysed by L-iditol 2-dehydrogenase: KP014_25365, KP014_05645.
  D-Sorbitol => Sorbitol 6-phosphate. Protein N(pi)-phospho-L-histidine + D-Sorbitol <=> Protein histidine + Sorbitol 6-phosphate (R05820, EC 2.7.1.198). Catalysed by glucitol/sorbitol PTS system EIIA component: KP014_09330; glucitol/sorbitol PTS system EIIB component: KP014_09325; glucitol/sorbitol PTS system EIIC component: KP014_09320.
  Sorbitol 6-phosphate <=> D-Fructose 6-phosphate. Sorbitol 6-phosphate + NAD+ <=> D-Fructose 6-phosphate + NADH + H+ (R07133, EC 1.1.1.140). Catalysed by sorbitol-6-phosphate 2-dehydrogenase: srlD (KP014_09335).
  D-Allose 6-phosphate <=> D-Allulose 6-phosphate (R09030, EC 5.3.1.6). Catalysed by ribose 5-phosphate isomerase B: KP014_09145.
  D-Mannitol 1-phosphate <=> D-Fructose 6-phosphate. D-Mannitol 1-phosphate + NAD+ <=> D-Fructose 6-phosphate + NADH + H+ (R00758, EC 1.1.1.17). Catalysed by mannitol-1-phosphate 5-dehydrogenase: KP014_23535, KP014_11170.
  Mannitol => D-Mannitol 1-phosphate. Protein N(pi)-phospho-L-histidine + Mannitol <=> Protein histidine + D-Mannitol 1-phosphate (R02704, EC 2.7.1.197). Catalysed by mannitol PTS system EIIA component: KP014_11165; mannitol PTS system EIICBA or EIICB component: KP014_11155.

Name of this pathway: Fructose and mannose metabolism - Paenibacillus sophorae
KEGG pathway psop00051
Class: Metabolism > Carbohydrate metabolism

Modules complete in this genome:
  GDP-L-Fuc biosynthesis, GDP-Man => GDP-L-Fuc (M01016)
